A KEGG organism pathway
Organism: Chromobacterium haemolyticum (Prokaryotes > Bacteria > Betaproteobacteria > Chromobacterium)
Derived from the reference map by orthology, which does not show that the pathway is active here.

## Genes
  rpsA (CH06BL_29920): 30S ribosomal protein S1 [K02945]
  rpsB (CH06BL_15980): 30S ribosomal protein S2 [K02967]
  rpsC (CH06BL_03840): 30S ribosomal protein S3 [K02982]
  rpsD (CH06BL_04010): 30S ribosomal protein S4 [K02986]
  rpsE (CH06BL_03950): 30S ribosomal protein S5 [K02988]
  rpsF (CH06BL_07950): 30S ribosomal protein S6 [K02990]
  rpsG (CH06BL_03740): 30S ribosomal protein S7 [K02992]
  rpsH (CH06BL_03920): 30S ribosomal protein S8 [K02994]
  rpsI (CH06BL_06830): 30S ribosomal protein S9 [K02996]
  rpsJ (CH06BL_03770): 30S ribosomal protein S10 [K02946]
  rpsK (CH06BL_04000): 30S ribosomal protein S11 [K02948]
  rpsL (CH06BL_03730): 30S ribosomal protein S12 [K02950]
  rpsM (CH06BL_03990): 30S ribosomal protein S13 [K02952]
  rpsN (CH06BL_03910): 30S ribosomal protein S14 [K02954]
  rpsO (CH06BL_13240): 30S ribosomal protein S15 [K02956]
  rpsP (CH06BL_07050): 30S ribosomal protein S16 [K02959]
  rpsQ (CH06BL_03870): 30S ribosomal protein S17 [K02961]
  rpsR (CH06BL_07970): 30S ribosomal protein S18 [K02963]
  rpsS (CH06BL_03820): 30S ribosomal protein S19 [K02965]
  rpsT (CH06BL_06250): 30S ribosomal protein S20 [K02968]
  rpsU (CH06BL_38530): 30S ribosomal protein S21 [K02970]
  rplA (CH06BL_03680): 50S ribosomal protein L1 [K02863]
  rplB (CH06BL_03810): 50S ribosomal protein L2 [K02886]
  rplC (CH06BL_03780): 50S ribosomal protein L3 [K02906]
  rplD (CH06BL_03790): 50S ribosomal protein L4 [K02926]
  rplE (CH06BL_03900): 50S ribosomal protein L5 [K02931]
  rplF (CH06BL_03930): 50S ribosomal protein L6 [K02933]
  rplL (CH06BL_03700): 50S ribosomal protein L7/L12 [K02935]
  rplI (CH06BL_07980): 50S ribosomal protein L9 [K02939]
  rplJ (CH06BL_03690): 50S ribosomal protein L10 [K02864]
  rplK (CH06BL_03670): 50S ribosomal protein L11 [K02867]
  rplM (CH06BL_06820): 50S ribosomal protein L13 [K02871]
  rplN (CH06BL_03880): 50S ribosomal protein L14 [K02874]
  rplO (CH06BL_03970): 50S ribosomal protein L15 [K02876]
  rplP (CH06BL_03850): 50S ribosomal protein L16 [K02878]
  rplQ (CH06BL_04030): 50S ribosomal protein L17 [K02879]
  rplR (CH06BL_03940): 50S ribosomal protein L18 [K02881]
  rplS (CH06BL_07080): 50S ribosomal protein L19 [K02884]
  rplT (CH06BL_14330): 50S ribosomal protein L20 [K02887]
  rplU (CH06BL_40580): 50S ribosomal protein L21 [K02888]
  rplV (CH06BL_03830): 50S ribosomal protein L22 [K02890]
  rplW (CH06BL_03800): 50S ribosomal protein L23 [K02892]
  rplX (CH06BL_03890): 50S ribosomal protein L24 [K02895]
  CH06BL_39890: hypothetical protein [K02897]
  rpmA (CH06BL_40570): 50S ribosomal protein L27 [K02899]
  rpmB (CH06BL_10520): 50S ribosomal protein L28 [K02902]
  rpmC (CH06BL_03860): 50S ribosomal protein L29 [K02904]
  rpmD (CH06BL_03960): 50S ribosomal protein L30 [K02907]
  rpmE (CH06BL_11890): 50S ribosomal protein L31 [K02909]
  rpmF (CH06BL_11000): 50S ribosomal protein L32 [K02911]
  rpmG (CH06BL_10530): 50S ribosomal protein L33 [K02913]
  CH06BL_48510: hypothetical protein [K02914]
  rpmI (CH06BL_14320): 50S ribosomal protein L35 [K02916]
  CH06BL_r00010: 16S ribosomal RNA [K01977]
  CH06BL_r00040: 16S ribosomal RNA [K01977]
  CH06BL_r00070: 16S ribosomal RNA [K01977]
  CH06BL_r00100: 16S ribosomal RNA [K01977]
  CH06BL_r00150: 16S ribosomal RNA [K01977]
  CH06BL_r00180: 16S ribosomal RNA [K01977]
  CH06BL_r00210: 16S ribosomal RNA [K01977]
  CH06BL_r00220: 16S ribosomal RNA [K01977]
  CH06BL_r00020: 23S ribosomal RNA [K01980]
  CH06BL_r00050: 23S ribosomal RNA [K01980]
  CH06BL_r00080: 23S ribosomal RNA [K01980]
  CH06BL_r00110: 23S ribosomal RNA [K01980]
  CH06BL_r00140: 23S ribosomal RNA [K01980]
  CH06BL_r00170: 23S ribosomal RNA [K01980]
  CH06BL_r00200: 23S ribosomal RNA [K01980]
  CH06BL_r00230: 23S ribosomal RNA [K01980]
  CH06BL_r00030: 5S ribosomal RNA [K01985]
  CH06BL_r00060: 5S ribosomal RNA [K01985]
  CH06BL_r00090: 5S ribosomal RNA [K01985]
  CH06BL_r00120: 5S ribosomal RNA [K01985]
  CH06BL_r00130: 5S ribosomal RNA [K01985]
  CH06BL_r00160: 5S ribosomal RNA [K01985]
  CH06BL_r00190: 5S ribosomal RNA [K01985]
  CH06BL_r00240: 5S ribosomal RNA [K01985]

The pathway described above: Ribosome - Chromobacterium haemolyticum
KEGG pathway chae03010
Class: Genetic Information Processing > Translation
